# Purine metabolism - Prevotella communis
KEGG pathway pcou00230
Organism: Prevotella communis (Prokaryotes > Bacteria > Bacteroidota > Prevotella)
Projected from a reference pathway through KEGG orthologs, so not all of it need apply to this organism.
Class: Metabolism > Nucleotide metabolism

[De novo purine biosynthesis, PRPP + glutamine => IMP (module M00048, partly present)]
Step 1: 5-Phospho-alpha-D-ribose 1-diphosphate + L-Glutamine => 5-Phosphoribosylamine. 5-Phosphoribosylamine + Diphosphate + L-Glutamate <=> L-Glutamine + 5-Phospho-alpha-D-ribose 1-diphosphate + H2O (R01072, EC 2.4.2.14). Catalysed by amidophosphoribosyltransferase: L6468_00275, L6468_01165.
Step 2: 5-Phosphoribosylamine => 5'-Phosphoribosylglycinamide. ATP + 5-Phosphoribosylamine + Glycine <=> ADP + Orthophosphate + 5'-Phosphoribosylglycinamide (R04144, EC 6.3.4.13). Catalysed by phosphoribosylamine---glycine ligase: purD (L6468_03420).
Step 3: 5'-Phosphoribosylglycinamide => 5'-Phosphoribosyl-N-formylglycinamide. 10-Formyltetrahydrofolate + 5'-Phosphoribosylglycinamide <=> Tetrahydrofolate + 5'-Phosphoribosyl-N-formylglycinamide (R04325, EC 2.1.2.2). Catalysed by phosphoribosylglycinamide formyltransferase 1: L6468_11245. Alternatively: Formate + ATP + 5'-Phosphoribosylglycinamide <=> ADP + Orthophosphate + 5'-Phosphoribosyl-N-formylglycinamide (R06974, EC 6.3.1.21). Catalysed by phosphoribosylglycinamide formyltransferase 2: purT (L6468_09430).
Step 4: 5'-Phosphoribosyl-N-formylglycinamide => 2-(Formamido)-N1-(5'-phosphoribosyl)acetamidine. ATP + 5'-Phosphoribosyl-N-formylglycinamide + L-Glutamine + H2O <=> ADP + Orthophosphate + 2-(Formamido)-N1-(5'-phosphoribosyl)acetamidine + L-Glutamate (R04463, EC 6.3.5.3). Catalysed by phosphoribosylformylglycinamidine synthase: purL (L6468_11925).
Step 5: 2-(Formamido)-N1-(5'-phosphoribosyl)acetamidine => Aminoimidazole ribotide. ATP + 2-(Formamido)-N1-(5'-phosphoribosyl)acetamidine <=> ADP + Orthophosphate + Aminoimidazole ribotide (R04208, EC 6.3.3.1). Catalysed by phosphoribosylformylglycinamidine cyclo-ligase: L6468_06680.
Step 6: Aminoimidazole ribotide => 5-Carboxyamino-1-(5-phospho-D-ribosyl)imidazole. Reaction R07404. No gene is listed for this step.
Step 7: 5-Carboxyamino-1-(5-phospho-D-ribosyl)imidazole <=> 1-(5-Phospho-D-ribosyl)-5-amino-4-imidazolecarboxylate (R07405, EC 5.4.99.18). Catalysed by 5-(carboxyamino)imidazole ribonucleotide mutase: purE (L6468_13485).
Step 8: 1-(5-Phospho-D-ribosyl)-5-amino-4-imidazolecarboxylate <=> 1-(5'-Phosphoribosyl)-5-amino-4-(N-succinocarboxamide)-imidazole. ATP + 1-(5-Phospho-D-ribosyl)-5-amino-4-imidazolecarboxylate + L-Aspartate <=> ADP + Orthophosphate + 1-(5'-Phosphoribosyl)-5-amino-4-(N-succinocarboxamide)-imidazole (R04591, EC 6.3.2.6). Catalysed by phosphoribosylaminoimidazole-succinocarboxamide synthase: L6468_06705.
Step 9: 1-(5'-Phosphoribosyl)-5-amino-4-(N-succinocarboxamide)-imidazole <=> 1-(5'-Phosphoribosyl)-5-amino-4-imidazolecarboxamide. 1-(5'-Phosphoribosyl)-5-amino-4-(N-succinocarboxamide)-imidazole <=> Fumarate + 1-(5'-Phosphoribosyl)-5-amino-4-imidazolecarboxamide (R04559, EC 4.3.2.2). Catalysed by adenylosuccinate lyase: purB (L6468_02785).
Step 10: 1-(5'-Phosphoribosyl)-5-amino-4-imidazolecarboxamide => 1-(5'-Phosphoribosyl)-5-formamido-4-imidazolecarboxamide. 10-Formyltetrahydrofolate + 1-(5'-Phosphoribosyl)-5-amino-4-imidazolecarboxamide <=> Tetrahydrofolate + 1-(5'-Phosphoribosyl)-5-formamido-4-imidazolecarboxamide (R04560, EC 2.1.2.3). Catalysed by phosphoribosylaminoimidazolecarboxamide formyltransferase / IMP cyclohydrolase: L6468_14005.
Step 11: 1-(5'-Phosphoribosyl)-5-formamido-4-imidazolecarboxamide <=> IMP. IMP + H2O <=> 1-(5'-Phosphoribosyl)-5-formamido-4-imidazolecarboxamide (R01127, EC 3.5.4.10). Catalysed by phosphoribosylaminoimidazolecarboxamide formyltransferase / IMP cyclohydrolase: L6468_14005.

[Guanine ribonucleotide biosynthesis, IMP => GDP,GTP (module M00050, partly present)]
Step 1: IMP => Xanthosine 5'-phosphate. IMP + NAD+ + H2O <=> Xanthosine 5'-phosphate + NADH + H+ (R01130, EC 1.1.1.205). Catalysed by IMP dehydrogenase: guaB (L6468_02750).
Step 2: Xanthosine 5'-phosphate => GMP. ATP + Xanthosine 5'-phosphate + Ammonia <=> AMP + Diphosphate + GMP (R01230, EC 6.3.5.2). Catalysed by GMP synthase (glutamine-hydrolysing): guaA (L6468_04770). Alternatively: ATP + Xanthosine 5'-phosphate + L-Glutamine + H2O <=> AMP + Diphosphate + GMP + L-Glutamate (R01231, EC 6.3.5.2). Catalysed by GMP synthase (glutamine-hydrolysing): guaA.
Step 3: GMP <=> GDP. ATP + GMP <=> ADP + GDP (R00332, EC 2.7.4.8). Catalysed by guanylate kinase: gmk (L6468_13120).
Step 4: GDP <=> GTP. Reaction R00330. No gene is listed for this step.

[Adenine ribonucleotide degradation, AMP => Urate (module M00958, partly present)]
Step 1: AMP => IMP. Reaction R00181. No gene is listed for this step.
Step 2: IMP => Inosine. IMP + H2O <=> Inosine + Orthophosphate (R01126, EC 3.1.3.5). Catalysed by 5'-nucleotidase: L6468_13465; 5'/3'-nucleotidase: surE (L6468_11100); 5'-nucleotidase / UDP-sugar diphosphatase: L6468_12925.
Step 3: From the substrate of step 1: AMP => Adenosine. AMP + H2O <=> Adenosine + Orthophosphate (R00183, EC 3.1.3.5). Catalysed by 5'-nucleotidase: L6468_13465; 5'/3'-nucleotidase: surE; 5'-nucleotidase / UDP-sugar diphosphatase: L6468_12925.
Step 4: Adenosine => Inosine. Adenosine + H2O <=> Inosine + Ammonia (R01560, EC 3.5.4.4). Catalysed by purine-nucleoside/S-methyl-5'-thioadenosine phosphorylase / adenosine deaminase: pgeF (L6468_14475).
Step 5: Inosine <=> Hypoxanthine. Inosine + Orthophosphate <=> Hypoxanthine + alpha-D-Ribose 1-phosphate (R01863, EC 2.4.2.1). Catalysed by purine-nucleoside phosphorylase: L6468_04710; purine-nucleoside/S-methyl-5'-thioadenosine phosphorylase / adenosine deaminase: pgeF.
Step 6: Hypoxanthine => Xanthine. Reaction R01768 or R01769. No gene is listed for this step.
Step 7: Xanthine => Urate. Reaction R02103 or R02107. No gene is listed for this step.

[Adenine ribonucleotide biosynthesis, IMP => ADP,ATP (module M00049, partly present)]
Step 1: IMP => N6-(1,2-Dicarboxyethyl)-AMP. GTP + IMP + L-Aspartate <=> GDP + Orthophosphate + N6-(1,2-Dicarboxyethyl)-AMP (R01135, EC 6.3.4.4). Catalysed by adenylosuccinate synthase: L6468_07120.
Step 2: N6-(1,2-Dicarboxyethyl)-AMP => AMP. N6-(1,2-Dicarboxyethyl)-AMP <=> Fumarate + AMP (R01083, EC 4.3.2.2). Catalysed by adenylosuccinate lyase: purB.
Step 3: AMP <=> ADP. ATP + AMP <=> 2 ADP (R00127, EC 2.7.4.3). Catalysed by adenylate kinase: L6468_13330.
Step 4: ADP <=> ATP. Reaction R00331. No gene is listed for this step.

[Guanine ribonucleotide degradation, GMP => Urate (module M00959, partly present)]
Step 1: GMP => Guanosine. GMP + H2O <=> Guanosine + Orthophosphate (R01227, EC 3.1.3.5). Catalysed by 5'-nucleotidase: L6468_13465; 5'/3'-nucleotidase: surE; 5'-nucleotidase / UDP-sugar diphosphatase: L6468_12925.
Step 2: Guanosine <=> Guanine. Guanosine + Orthophosphate <=> Guanine + alpha-D-Ribose 1-phosphate (R02147, EC 2.4.2.1). Catalysed by purine-nucleoside phosphorylase: L6468_04710; purine-nucleoside/S-methyl-5'-thioadenosine phosphorylase / adenosine deaminase: pgeF.
Step 3: Guanine => Xanthine. Guanine + H2O <=> Xanthine + Ammonia (R01676, EC 3.5.4.3). Catalysed by guanine deaminase: L6468_07375.
Step 4: Xanthine => Urate. Reaction R02103 or R02107. No gene is listed for this step.

[Further reactions]
- D-Ribose 5-phosphate => 5-Phospho-alpha-D-ribose 1-diphosphate. ATP + D-Ribose 5-phosphate <=> AMP + 5-Phospho-alpha-D-ribose 1-diphosphate (R01049, EC 2.7.6.1). Catalysed by ribose-phosphate pyrophosphokinase: L6468_06180.
- 1-(5'-Phosphoribosyl)-5-amino-4-imidazolecarboxamide <=> 5-Amino-4-imidazolecarboxyamide. 1-(5'-Phosphoribosyl)-5-amino-4-imidazolecarboxamide + Diphosphate <=> 5-Amino-4-imidazolecarboxyamide + 5-Phospho-alpha-D-ribose 1-diphosphate (R04378, EC 2.4.2.7). Catalysed by adenine phosphoribosyltransferase: L6468_00110.
- Hypoxanthine => IMP. IMP + Diphosphate <=> Hypoxanthine + 5-Phospho-alpha-D-ribose 1-diphosphate (R01132, EC 2.4.2.8). Catalysed by hypoxanthine phosphoribosyltransferase: hpt (L6468_13325).
- Adenine <=> Deoxyadenosine. Deoxyadenosine + Orthophosphate <=> Adenine + 2-Deoxy-D-ribose 1-phosphate (R02557, EC 2.4.2.1). Catalysed by purine-nucleoside phosphorylase: L6468_04710.
- Deoxyadenosine => dAMP. ATP + Deoxyadenosine <=> ADP + dAMP (R02089, EC 2.7.1.76). Catalysed by deoxyadenosine/deoxycytidine kinase: L6468_04690, L6468_04695.
- dAMP <=> dADP. ATP + dAMP <=> ADP + dADP (R01547, EC 2.7.4.3). Catalysed by adenylate kinase: L6468_13330.
- dAMP <=> Deoxyadenosine. dAMP + H2O <=> Deoxyadenosine + Orthophosphate (R02088, EC 3.1.3.5). Catalysed by 5'-nucleotidase: L6468_13465; 5'/3'-nucleotidase: surE; 5'-nucleotidase / UDP-sugar diphosphatase: L6468_12925.
- Deoxyinosine <=> Hypoxanthine. Deoxyinosine + Orthophosphate <=> Hypoxanthine + 2-Deoxy-D-ribose 1-phosphate (R02748, EC 2.4.2.1). Catalysed by purine-nucleoside phosphorylase: L6468_04710.
- AMP <=> Adenine. AMP + Diphosphate <=> Adenine + 5-Phospho-alpha-D-ribose 1-diphosphate (R00190, EC 2.4.2.7). Catalysed by adenine phosphoribosyltransferase: L6468_00110.
- Adenosine <=> Adenine. Adenosine + Orthophosphate <=> Adenine + alpha-D-Ribose 1-phosphate (R01561, EC 2.4.2.1). Catalysed by purine-nucleoside phosphorylase: L6468_04710; purine-nucleoside/S-methyl-5'-thioadenosine phosphorylase / adenosine deaminase: pgeF.
- Xanthine => Xanthosine 5'-phosphate. Xanthosine 5'-phosphate + Diphosphate <=> Xanthine + 5-Phospho-alpha-D-ribose 1-diphosphate (R02142, EC 2.4.2.8). Catalysed by hypoxanthine phosphoribosyltransferase: hpt.
- Xanthosine 5'-phosphate => Xanthosine. Xanthosine 5'-phosphate + H2O <=> Xanthosine + Orthophosphate (R02719, EC 3.1.3.5). Catalysed by 5'-nucleotidase: L6468_13465; 5'/3'-nucleotidase: surE; 5'-nucleotidase / UDP-sugar diphosphatase: L6468_12925.
- Xanthosine <=> Xanthine. Xanthosine + Orthophosphate <=> Xanthine + alpha-D-Ribose 1-phosphate (R02297, EC 2.4.2.1). Catalysed by purine-nucleoside phosphorylase: L6468_04710.
- ATP => dATP. ATP + Formate <=> dATP + CO2 + H2O (R11634, EC 1.1.98.6). Catalysed by ribonucleoside-triphosphate reductase (formate): nrdD (L6468_13550).
- Guanine => GMP. GMP + Diphosphate <=> Guanine + 5-Phospho-alpha-D-ribose 1-diphosphate (R01229, EC 2.4.2.8). Catalysed by hypoxanthine phosphoribosyltransferase: hpt.
- dGTP => dGMP. dGTP + H2O <=> dGMP + Diphosphate (R01855, EC 3.6.1.-). Catalysed by XTP/dITP diphosphohydrolase: L6468_00035.
- dGMP <=> Deoxyguanosine. dGMP + H2O <=> Deoxyguanosine + Orthophosphate (R01968, EC 3.1.3.5). Catalysed by 5'-nucleotidase: L6468_13465; 5'/3'-nucleotidase: surE; 5'-nucleotidase / UDP-sugar diphosphatase: L6468_12925.
- dGMP <=> dGDP. ATP + dGMP <=> ADP + dGDP (R02090, EC 2.7.4.8). Catalysed by guanylate kinase: gmk.
- N6-Succino-2-amino-2'-deoxyadenylate => dZMP. N6-Succino-2-amino-2'-deoxyadenylate <=> dZMP + Fumarate (R12851, EC 4.3.2.2). Catalysed by adenylosuccinate lyase: purB.
- dZMP => dZDP. dZMP + ATP <=> dZDP + ADP (R12852, EC 2.7.4.8). Catalysed by guanylate kinase: gmk.
- Deoxyguanosine <=> Guanine. Deoxyguanosine + Orthophosphate <=> Guanine + 2-Deoxy-D-ribose 1-phosphate (R01969, EC 2.4.2.1). Catalysed by purine-nucleoside phosphorylase: L6468_04710.
- dGTP => Deoxyguanosine. dGTP + H2O <=> Deoxyguanosine + Triphosphate (R01856, EC 3.1.5.1). Catalysed by dGTPase: dgt (L6468_01465).
- GTP => Guanosine 3'-diphosphate 5'-triphosphate. ATP + GTP <=> AMP + Guanosine 3'-diphosphate 5'-triphosphate (R00429, EC 2.7.6.5). Catalysed by GTP diphosphokinase / guanosine-3',5'-bis(diphosphate) 3'-diphosphatase: L6468_04250, L6468_05075.
- Guanosine 3',5'-bis(diphosphate) <=> GDP. Guanosine 3',5'-bis(diphosphate) + H2O <=> GDP + Diphosphate (R00336, EC 3.1.7.2). Catalysed by GTP diphosphokinase / guanosine-3',5'-bis(diphosphate) 3'-diphosphatase: L6468_04250, L6468_05075.
- GTP => dGTP. GTP + Formate <=> dGTP + CO2 + H2O (R11633, EC 1.1.98.6). Catalysed by ribonucleoside-triphosphate reductase (formate): nrdD.
- ITP => IMP. ITP + H2O <=> IMP + Diphosphate (R00720, EC 3.6.1.66). Catalysed by XTP/dITP diphosphohydrolase: L6468_00035.
- alpha-D-Ribose 1-phosphate <=> D-Ribose 5-phosphate (R01057, EC 5.4.2.2). Catalysed by phosphoglucomutase: L6468_08155.
- XTP => Xanthosine 5'-phosphate. XTP + H2O <=> Xanthosine 5'-phosphate + Diphosphate (R02720, EC 3.6.1.66). Catalysed by XTP/dITP diphosphohydrolase: L6468_00035.
- dITP => 2'-Deoxyinosine 5'-phosphate. dITP + H2O <=> 2'-Deoxyinosine 5'-phosphate + Diphosphate (R03531, EC 3.6.1.66). Catalysed by XTP/dITP diphosphohydrolase: L6468_00035.
- 2',3'-Cyclic AMP => 3'-AMP. 2',3'-Cyclic AMP + H2O <=> 3'-AMP (R03537, EC 3.1.4.16). Catalysed by 2',3'-cyclic-nucleotide 2'-phosphodiesterase / 3'-nucleotidase: L6468_08445.
- 3'-AMP => Adenosine. 3'-AMP + H2O <=> Adenosine + Orthophosphate (R01562, EC 3.1.3.6). Catalysed by 2',3'-cyclic-nucleotide 2'-phosphodiesterase / 3'-nucleotidase: L6468_08445; 5'/3'-nucleotidase: surE.
- 2',3'-Cyclic GMP => Guanosine 3'-phosphate. 2',3'-Cyclic GMP + H2O <=> Guanosine 3'-phosphate (R05135, EC 3.1.4.16). Catalysed by 2',3'-cyclic-nucleotide 2'-phosphodiesterase / 3'-nucleotidase: L6468_08445.
- Guanosine 3'-phosphate => Guanosine. Guanosine 3'-phosphate + H2O <=> Guanosine + Orthophosphate (R02148, EC 3.1.3.6). Catalysed by 2',3'-cyclic-nucleotide 2'-phosphodiesterase / 3'-nucleotidase: L6468_08445; 5'/3'-nucleotidase: surE.

[Modules complete in this genome]
- PRPP biosynthesis, ribose-5P => PRPP (M00005)
